MMP1
Organism: Ovis aries

Receptors in cell-cell communication lists:
1. ITGA2: listed by ConnectomeDB2025; inferred from the human pair; PMID 11359774
2. LRP1: listed by ConnectomeDB2025; inferred from the human pair; PMID 32694578, 32702237